EMBL GEMs Deinococcus maricopensis DSM 21211: Nucleotides and nucleic acids
Organism: Deinococcus maricopensis DSM 21211
9 reactions and 7 genes.
The model file names no subsystems; reactions are grouped by the subsystem or pathway that their identifiers have in BiGG, VMH, KEGG or MetaCyc, so a group may be only a fragment of its pathway.

1. 3  nucleotidase  3  AMP (3NUCLE1), EC 3.1.3.6
   H2O + 3'-AMP → Adenosine + Phosphate  (cytosol)
   Genes: WP_013557430.1

2. 3  nucleotidase  3  UMP (3NUCLE2), EC 3.1.3.6
   H2O + 3'-UMP → Phosphate + Uridine  (cytosol)
   Genes: WP_013557430.1

3. 3  nucleotidase  3  cMP (3NUCLE3), EC 3.1.3.6
   H2O + 3'-cmp → Cytidine + Phosphate  (cytosol)
   Genes: WP_013557430.1

4. 3  nucleotidase  guanosine 3  phosphate (3NUCLE4), EC 3.1.3.6
   H2O + 3'-GMP → Guanosine + Phosphate  (cytosol)
   Genes: WP_013557430.1

5. Deoxycytidine kinase (ADADir), EC 2.7.1.145, 2.7.1.213, 2.7.1.74
   ATP + Deoxycytidine → ADP + DCMP + H+  (cytosol)
   Genes: WP_013557955.1

6. Deoxyinosine kinase (DINSK)
   ATP + Deoxyinosine → ADP + DIMP  (cytosol)
   Genes: WP_013557954.1

7. NAD kinase  dTTP (NADK5), EC 2.7.1.23
   DTTP + Nicotinamide adenine dinucleotide → DTDP + H+ + Nicotinamide adenine dinucleotide phosphate  (cytosol)

8. Phosphoribosylformylglycinamidine synthase (PRFGS_1), EC 6.3.5.3
   ATP + N2-Formyl-N1-(5-phospho-D-ribosyl)glycinamide + L-Glutamine + H2O → ADP + 2-(Formamido)-N1-(5-phospho-D-ribosyl)acetamidine + L-Glutamate + 2 H+ + Phosphate  (cytosol)
   Genes: WP_013557909.1 and WP_013557910.1 and WP_013557912.1

9. Phosphoribosylaminoimidazole synthetase (PRAIS_1), EC 6.3.3.1
   ATP + 2-(Formamido)-N1-(5-phospho-D-ribosyl)acetamidine → ADP + 5-amino-1-(5-phospho-D-ribosyl)imidazole + H+ + Phosphate  (cytosol)
   Genes: WP_013556489.1